Inorganic Ion Transport and Metabolism in Cobetia marina JCM 21022
Subsystem of EMBL GEMs Cobetia marina JCM 21022, a genome-scale metabolic model of Cobetia marina JCM 21022. It holds 34 reactions and 31 genes.
The model file names no subsystems; reactions are grouped by the subsystem or pathway that their identifiers have in BiGG, VMH, KEGG or MetaCyc, so a group may be only a fragment of its pathway.

reaction | equation | compartment | EC | gene rule | PMID
ASR: Arsenate reductase | Arsenate + 2 Reduced glutathione => Arsenite + Oxidized glutathione + H2O | cytosol | 1.20.4.1 | BFX80_RS09635 [WP_084208713_1] | -
CAt6pp: Calcium / sodium antiporter (1:1) | Calcium [cytosol] + Sodium [periplasm] <=> Sodium [cytosol] + Calcium [periplasm] | several | - | BFX80_RS14015 [WP_084209224_1] | -
CLt3_2pp: Chloride transport out via proton antiport (2:1) (periplasm) | H+ [cytosol] + 2 Chloride [periplasm] => 2 Chloride [cytosol] + H+ [periplasm] | several | - | - | -
CU1Opp: Cuprous Oxidase (Cu+1) | 4 Cu+ + 4 H+ + O2 => 4 Cu2+ + 2 H2O | periplasm | 1.16.3 | WP_084208786.1 | -
CU2tpp: Copper transport in via permease (no H+) | Cu2+ [periplasm] => Cu2+ [cytosol] | several | - | - | -
FE2abcpp: Iron (II) transport via ABC system (periplasm) | ATP [cytosol] + H2O [cytosol] + Fe2+ [periplasm] => ADP [cytosol] + Fe2+ [cytosol] + H+ [cytosol] + Phosphate [cytosol] | several | - | BFX80_RS15005 [WP_084209314_1] | -
FE2t2pp: Iron (II) transport in via proton symport (periplasm) | Fe2+ [periplasm] + H+ [periplasm] => Fe2+ [cytosol] + H+ [cytosol] | several | - | WP_077379397.1 | -
FEENTERabcpp: Fe-enterobactin transport via ABC system (periplasm) | ATP [cytosol] + H2O [cytosol] + Fe-enterobactin [periplasm] => ADP [cytosol] + Fe-enterobactin [cytosol] + H+ [cytosol] + Phosphate [cytosol] | several | 3.6.3.34 | - | -
FEENTERR2: Fe-enterobactin reduction (Fe(III)-unloading) | 2 Fe-enterobactin + Reduced FMN => 2 Enterochelin + 2 Fe2+ + FMN + 2 H+ | cytosol | - | - | -
ENTERGLCT1: Glycosyl transferase | Enterochelin + UDPglucose => H+ + UDP + Enterobactin monoglycosylated | cytosol | - | - | -
ENTERGLCT2: Glycosyl transferase | UDPglucose + Enterobactin monoglycosylated => H+ + UDP + Salmochelin-S4 | cytosol | - | - | -
FEROpp: Ferroxidase | 4 Fe2+ + 4 H+ + O2 => 4 Fe3+ + 2 H2O | periplasm | 1.16.3.1 | WP_084208786.1 | -
MG2tpp: Magnesium (+2) transport in via diffusion | Magnesium [periplasm] => Magnesium [cytosol] | several | - | corA [WP_084209312_1] | -
MN2t3pp: Manganese (Mn+2) transport out via proton antiport (periplasm) | Mn2+ [cytosol] + H+ [periplasm] => H+ [cytosol] + Mn2+ [periplasm] | several | - | WP_084208523.1 | -
MOBDabcpp: Molybdate transport via ABC system (periplasm) | ATP [cytosol] + H2O [cytosol] + Molybdate [periplasm] => ADP [cytosol] + H+ [cytosol] + Molybdate [cytosol] + Phosphate [cytosol] | several | 3.6.3.29 | modB [WP_077378349_1] and modC [WP_084207924_1] and WP_084209604.1 | -
NAt3_1p5pp: Sodium proton antiporter (H:NA is 1.5) (periplasm) | 2 Sodium [cytosol] + 3 H+ [periplasm] => 3 H+ [cytosol] + 2 Sodium [periplasm] | several | - | nhaB [WP_077378054_1] | -
NAt3pp: Sodium transport out via proton antiport (cytoplasm to periplasm) | Sodium [cytosol] + H+ [periplasm] => H+ [cytosol] + Sodium [periplasm] | several | - | BFX80_RS13590 [WP_077371798_1] or BFX80_RS14735 [WP_077379283_1] or BFX80_RS00395 [WP_077379943_1] or WP_084207789.1 or BFX80_RS12655 [WP_084209097_1] | -
NH4tpp: Ammonia reversible transport (periplasm) | Ammonium [periplasm] <=> Ammonium [cytosol] | several | - | none (spontaneous) | -
NOtpp: NO transport (diffusion) | Nitric oxide [periplasm] <=> Nitric oxide [cytosol] | several | - | none (spontaneous) | -
O2tpp: O2 transport via diffusion (periplasm) | O2 [periplasm] <=> O2 [cytosol] | several | - | none (spontaneous) | -
PIuabcpp: Phosphate transport via ABC system (uptake, periplasm) | ATP [cytosol] + H2O [cytosol] + Phosphate [periplasm] => ADP [cytosol] + H+ [cytosol] + 2 Phosphate [cytosol] | several | 3.6.3.27 | pstB [WP_077379842_1] and BFX80_RS00105 [WP_084207708_1] and WP_084207709.1 and pstA [WP_084207710_1] | -
SALCHS4tex: Salmochelin S4 transport secretion periplasm | H+ [periplasm] + Salmochelin-S4 [periplasm] => H+ [cytosol] + Salmochelin-S4 [extracellular space] | several | - | - | -
SO4t2pp: Sulfate transport in via proton symport (periplasm to cytoplasm) | H+ [periplasm] + Sulfate [periplasm] => H+ [cytosol] + Sulfate [cytosol] | several | - | dauA [WP_084208378_1] | -
SULabcpp: Sulfate transport via ABC system (periplasm) | ATP [cytosol] + H2O [cytosol] + Sulfate [periplasm] => ADP [cytosol] + H+ [cytosol] + Phosphate [cytosol] + Sulfate [cytosol] | several | 3.6.3.25 | modB [WP_077378349_1] and modC [WP_084207924_1] and WP_084209604.1 | -
CD2t3pp: Cadmium (Cd+2) transport out via proton antiport (periplasm) | Cadmium [cytosol] + H+ [periplasm] => H+ [cytosol] + Cadmium [periplasm] | several | - | WP_084208523.1 | -
CD2tpp: Cadmium (+2) transport in via permease (no H+) | Cadmium [periplasm] => Cadmium [cytosol] | several | - | - | -
COBALT2t3pp: Cobalt (Co+2) transport out via proton antiport (periplasm) | Co2+ [cytosol] + H+ [periplasm] => H+ [cytosol] + Co2+ [periplasm] | several | - | WP_084208523.1 | -
COBALT2tpp: Cobalt transport in via permease (no H+) | Co2+ [periplasm] => Co2+ [cytosol] | several | - | corA [WP_084209312_1] | -
Kt2pp: Potassium transport in via proton symport (periplasm) | H+ [periplasm] + Potassium [periplasm] => H+ [cytosol] + Potassium [cytosol] | several | - | trkA [WP_077380101_1] or (trkA [WP_077380101_1] and BFX80_RS02615 [WP_077380103_1]) | -
Kt3pp: Potassium transport out via proton antiport (periplasm) | Potassium [cytosol] + H+ [periplasm] => H+ [cytosol] + Potassium [periplasm] | several | - | BFX80_RS14735 [WP_077379283_1] or WP_084207789.1 or BFX80_RS11620 [WP_084208994_1] or BFX80_RS12095 [WP_084209042_1] or BFX80_RS12655 [WP_084209097_1] | -
NI2t3pp: Nickle (Ni+2) transport out via proton antiport (periplasm) | Nickel [cytosol] + H+ [periplasm] => H+ [cytosol] + Nickel [periplasm] | several | - | WP_084208523.1 | -
NI2tpp: Nickel (+2) transport in via permease (no H+) | Nickel [periplasm] => Nickel [cytosol] | several | - | corA [WP_084209312_1] | -
ZN2t3pp: Zinc (Zn+2) transport out via proton antiport (periplasm) | Zinc [cytosol] + H+ [periplasm] => H+ [cytosol] + Zinc [periplasm] | several | - | WP_084208523.1 | -
ZNabcpp: Zinc (Zn+2) transport via ABC system (periplasm) | ATP [cytosol] + H2O [cytosol] + Zinc [periplasm] => ADP [cytosol] + H+ [cytosol] + Phosphate [cytosol] + Zinc [cytosol] | several | 3.6.3.5 | (BFX80_RS09275 [WP_077376403_1] and BFX80_RS09280 [WP_077376406_1] and BFX80_RS09270 [WP_084208679_1]) or (WP_084208285.1 and BFX80_RS06540 [WP_084208286_1] and BFX80_RS06535 [WP_084209657_1]) | -